TNK1
Organism: Homo sapiens
Evidence: text mining, prediction, high-throughput screens or automatic expansion of pathway diagrams; not curated as such by hand
Identifier: Q13470
Protein name: Non-receptor tyrosine-protein kinase TNK1

Text-mined or predicted regulation:
1. SP1 (Transcription factor Sp1) induces transcription of TNK1 [ExTRI; PMID 19481140]
2. SP3 (Transcription factor Sp3) induces transcription of TNK1 [ExTRI; PMID 19481140]
3. TFAP2A (Transcription factor AP-2-alpha) induces transcription of TNK1 [ExTRI; PMID 19481140]
4. Transcription factors without a cited paper, each regulates transcription of TNK1: CTCF, E2F1 [PAZAR, DoRothEA confidence D]; TFAP2C [ARACNe-GTEx, HOCOMOCO, JASPAR, PAZAR, DoRothEA confidence B]